Carbohydrate metabolism > sucrose metabolism > regulation of sucrose/starch partitioning > bifunctional 6-phosphofructo-2-kinase and fructose-2,6-bisphosphatase
Oryza sativa ssp. japonica, MapMan bin assignment (PLAZA 5.0)

Identifier: 3.1.5.1
Parent bin: Carbohydrate metabolism > sucrose metabolism > regulation of sucrose/starch partitioning

Genes assigned to this bin (2):
- LOC4337906 (6-phosphofructo-2-kinase/fructose-2,6-bisphosphatase)
- LOC4332523 (6-phosphofructo-2-kinase/fructose-2,6-bisphosphatase)
